Protoheme biosynthesis in Cochleicola gelatinilyticus

Class: Porphyrin-containing compound metabolism. Proteins placed by automatic annotation (unreviewed entries).

Sub-pathway: protoheme from protoporphyrin-IX
Step 1 of 1: protoporphyrin ferrochelatase (EC 4.98.1.1); coproporphyrin ferrochelatase (EC 4.99.1.9). Genes: hemH (ULVI_05315, A0A167IZ03)
  heme b + 2 H(+) = protoporphyrin IX + Fe(2+) [RHEA:22584]
  Fe-coproporphyrin III + 2 H(+) = coproporphyrin III + Fe(2+) [RHEA:49572]
